Cell wall organisation > pectin > homogalacturonan > biosynthesis > GAUT1:GAUT7 galacturonosyltransferase heterodimer
Ananas comosus, MapMan bin assignment (PLAZA 5.0)

Identifier: 21.3.1.1.1
Parent bin: Cell wall organisation > pectin > homogalacturonan > biosynthesis
Child terms with annotated genes: Cell wall organisation > pectin > homogalacturonan > biosynthesis > GAUT1:GAUT7 galacturonosyltransferase heterodimer > component GAUT1 (2); Cell wall organisation > pectin > homogalacturonan > biosynthesis > GAUT1:GAUT7 galacturonosyltransferase heterodimer > component GAUT7 (3)

Cell wall organisation > pectin > homogalacturonan > biosynthesis > GAUT1:GAUT7 galacturonosyltransferase heterodimer > component GAUT1 (2):
- Aco019521
- Aco025587

Cell wall organisation > pectin > homogalacturonan > biosynthesis > GAUT1:GAUT7 galacturonosyltransferase heterodimer > component GAUT7 (3):
Aco001663, Aco007152, Aco026373
